Acetyl-CoA biosynthesis in Hyaloscypha hepaticicola

Class: Metabolic intermediate biosynthesis. Proteins placed by automatic annotation (unreviewed entries).

Sub-pathway: acetyl-CoA from acetate
Step 1 of 2: acetate kinase (EC 2.7.2.1). Genes: NA56DRAFT_672818 (A0A2J6PU90)
  acetate + ATP = acetyl phosphate + ADP [RHEA:11352]
